Coenzyme metabolism > molybdenum cofactor biosynthesis > modification
Oryza sativa ssp. indica, MapMan bin assignment (PLAZA 5.0)

Identifier: 7.1.4
Parent bin: Coenzyme metabolism > molybdenum cofactor biosynthesis
Child terms with annotated genes: Coenzyme metabolism > molybdenum cofactor biosynthesis > modification > molybdopterin sulfurase (ABA3) (1)

Coenzyme metabolism > molybdenum cofactor biosynthesis > modification > molybdopterin sulfurase (ABA3) (1):
OsR498G0613146300.01
